Fatty acid biosynthesis - Mycolicibacillus parakoreensis
KEGG pathway mpak00061
Organism: Mycolicibacillus parakoreensis (Prokaryotes > Bacteria > Actinomycetota > Mycolicibacillus)
Genes are placed on KEGG's reference pathway by orthology. The organism may not use every step.
Only part of this genome's gene assignments is listed here.
Class: Metabolism > Lipid metabolism

## Fatty acid biosynthesis, elongation (module M00083, complete in this genome)
1. Acetyl-[acyl-carrier protein] + Malonyl-[acyl-carrier protein] => Acetoacetyl-[acp]. Acetyl-[acyl-carrier protein] + Malonyl-[acyl-carrier protein] <=> Acetoacetyl-[acp] + CO2 + Acyl-carrier protein (R04355, EC 2.3.1.-). Catalysed by fatty acid synthase, bacteria type: MIU77_05505.
2. Acetoacetyl-[acp] <=> (3R)-3-Hydroxybutanoyl-[acyl-carrier protein]. (3R)-3-Hydroxybutanoyl-[acyl-carrier protein] + NADP+ <=> Acetoacetyl-[acp] + NADPH + H+ (R04533, EC 1.1.1.100, 2.3.1.-). Catalysed by 3-oxoacyl-[acyl-carrier protein] reductase: MIU77_02810, MIU77_17650, MIU77_18270; fatty acid synthase, bacteria type: MIU77_05505.
3. (3R)-3-Hydroxybutanoyl-[acyl-carrier protein] <=> But-2-enoyl-[acyl-carrier protein]. (3R)-3-Hydroxybutanoyl-[acyl-carrier protein] <=> But-2-enoyl-[acyl-carrier protein] + H2O (R04428, EC 2.3.1.-). Catalysed by fatty acid synthase, bacteria type: MIU77_05505.
4. But-2-enoyl-[acyl-carrier protein] <=> Butyryl-[acp]. Butyryl-[acp] + NAD+ <=> But-2-enoyl-[acyl-carrier protein] + NADH + H+ (R04429, EC 2.3.1.-). Catalysed by fatty acid synthase, bacteria type: MIU77_05505.
5. Butyryl-[acp] + Malonyl-[acyl-carrier protein] => 3-Oxohexanoyl-[acp]. Butyryl-[acp] + Malonyl-[acyl-carrier protein] <=> 3-Oxohexanoyl-[acp] + CO2 + Acyl-carrier protein (R04952, EC 2.3.1.-). Catalysed by fatty acid synthase, bacteria type: MIU77_05505.
6. 3-Oxohexanoyl-[acp] <=> (3R)-3-Hydroxyhexanoyl-[acyl-carrier protein]. (3R)-3-Hydroxyhexanoyl-[acyl-carrier protein] + NADP+ <=> 3-Oxohexanoyl-[acp] + NADPH + H+ (R04953, EC 1.1.1.100, 2.3.1.-). Catalysed by 3-oxoacyl-[acyl-carrier protein] reductase: MIU77_02810, MIU77_17650, MIU77_18270; fatty acid synthase, bacteria type: MIU77_05505.
7. (3R)-3-Hydroxyhexanoyl-[acyl-carrier protein] <=> trans-Hex-2-enoyl-[acp]. (3R)-3-Hydroxyhexanoyl-[acyl-carrier protein] <=> trans-Hex-2-enoyl-[acp] + H2O (R04954, EC 2.3.1.-). Catalysed by fatty acid synthase, bacteria type: MIU77_05505.
8. trans-Hex-2-enoyl-[acp] <=> Hexanoyl-[acp]. Hexanoyl-[acp] + NAD+ <=> trans-Hex-2-enoyl-[acp] + NADH + H+ (R04955, EC 2.3.1.-). Catalysed by fatty acid synthase, bacteria type: MIU77_05505.
9. Hexanoyl-[acp] + Malonyl-[acyl-carrier protein] => 3-Oxooctanoyl-[acp]. Hexanoyl-[acp] + Malonyl-[acyl-carrier protein] <=> 3-Oxooctanoyl-[acp] + CO2 + Acyl-carrier protein (R04957, EC 2.3.1.-). Catalysed by fatty acid synthase, bacteria type: MIU77_05505.
10. 3-Oxooctanoyl-[acp] <=> (3R)-3-Hydroxyoctanoyl-[acyl-carrier protein]. (3R)-3-Hydroxyoctanoyl-[acyl-carrier protein] + NADP+ <=> 3-Oxooctanoyl-[acp] + NADPH + H+ (R04536, EC 1.1.1.100, 2.3.1.-). Catalysed by 3-oxoacyl-[acyl-carrier protein] reductase: MIU77_02810, MIU77_17650, MIU77_18270; fatty acid synthase, bacteria type: MIU77_05505.
11. (3R)-3-Hydroxyoctanoyl-[acyl-carrier protein] <=> trans-Oct-2-enoyl-[acp]. (3R)-3-Hydroxyoctanoyl-[acyl-carrier protein] <=> trans-Oct-2-enoyl-[acp] + H2O (R04537, EC 2.3.1.-). Catalysed by fatty acid synthase, bacteria type: MIU77_05505.
12. trans-Oct-2-enoyl-[acp] <=> Octanoyl-[acp]. Octanoyl-[acp] + NAD+ <=> trans-Oct-2-enoyl-[acp] + NADH + H+ (R04958, EC 2.3.1.-). Catalysed by fatty acid synthase, bacteria type: MIU77_05505.
13. Octanoyl-[acp] + Malonyl-[acyl-carrier protein] => 3-Oxodecanoyl-[acp]. Octanoyl-[acp] + Malonyl-[acyl-carrier protein] <=> 3-Oxodecanoyl-[acp] + CO2 + Acyl-carrier protein (R04960, EC 2.3.1.-). Catalysed by fatty acid synthase, bacteria type: MIU77_05505.
14. 3-Oxodecanoyl-[acp] <=> (3R)-3-Hydroxydecanoyl-[acyl-carrier protein]. (3R)-3-Hydroxydecanoyl-[acyl-carrier protein] + NADP+ <=> 3-Oxodecanoyl-[acp] + NADPH (R04534, EC 1.1.1.100, 2.3.1.-). Catalysed by 3-oxoacyl-[acyl-carrier protein] reductase: MIU77_02810, MIU77_17650, MIU77_18270; fatty acid synthase, bacteria type: MIU77_05505.
15. (3R)-3-Hydroxydecanoyl-[acyl-carrier protein] <=> trans-Dec-2-enoyl-[acp]. (3R)-3-Hydroxydecanoyl-[acyl-carrier protein] <=> trans-Dec-2-enoyl-[acp] + H2O (R04535, EC 2.3.1.-). Catalysed by fatty acid synthase, bacteria type: MIU77_05505.
16. trans-Dec-2-enoyl-[acp] <=> Decanoyl-[acp]. Decanoyl-[acp] + NAD+ <=> trans-Dec-2-enoyl-[acp] + NADH + H+ (R04961, EC 2.3.1.-). Catalysed by fatty acid synthase, bacteria type: MIU77_05505.
17. Decanoyl-[acp] + Malonyl-[acyl-carrier protein] => 3-Oxododecanoyl-[acp]. Decanoyl-[acp] + Malonyl-[acyl-carrier protein] <=> 3-Oxododecanoyl-[acp] + CO2 + Acyl-carrier protein (R04963, EC 2.3.1.-). Catalysed by fatty acid synthase, bacteria type: MIU77_05505.
18. 3-Oxododecanoyl-[acp] <=> (3R)-3-Hydroxydodecanoyl-[acyl-carrier protein]. (3R)-3-Hydroxydodecanoyl-[acyl-carrier protein] + NADP+ <=> 3-Oxododecanoyl-[acp] + NADPH + H+ (R04964, EC 1.1.1.100, 2.3.1.-). Catalysed by 3-oxoacyl-[acyl-carrier protein] reductase: MIU77_02810, MIU77_17650, MIU77_18270; fatty acid synthase, bacteria type: MIU77_05505.
19. (3R)-3-Hydroxydodecanoyl-[acyl-carrier protein] <=> trans-Dodec-2-enoyl-[acp]. (3R)-3-Hydroxydodecanoyl-[acyl-carrier protein] <=> trans-Dodec-2-enoyl-[acp] + H2O (R04965, EC 2.3.1.-). Catalysed by fatty acid synthase, bacteria type: MIU77_05505.
20. trans-Dodec-2-enoyl-[acp] <=> Dodecanoyl-[acyl-carrier protein]. Dodecanoyl-[acyl-carrier protein] + NAD+ <=> trans-Dodec-2-enoyl-[acp] + NADH + H+ (R04724, EC 2.3.1.-). Catalysed by fatty acid synthase, bacteria type: MIU77_05505.
21. Dodecanoyl-[acyl-carrier protein] + Malonyl-[acyl-carrier protein] => 3-Oxotetradecanoyl-[acp]. Dodecanoyl-[acyl-carrier protein] + Malonyl-[acyl-carrier protein] <=> 3-Oxotetradecanoyl-[acp] + CO2 + Acyl-carrier protein (R04726, EC 2.3.1.-). Catalysed by fatty acid synthase, bacteria type: MIU77_05505.
22. 3-Oxotetradecanoyl-[acp] <=> (3R)-3-Hydroxytetradecanoyl-[acyl-carrier protein]. (3R)-3-Hydroxytetradecanoyl-[acyl-carrier protein] + NADP+ <=> 3-Oxotetradecanoyl-[acp] + NADPH + H+ (R04566, EC 1.1.1.100, 2.3.1.-). Catalysed by 3-oxoacyl-[acyl-carrier protein] reductase: MIU77_02810, MIU77_17650, MIU77_18270; fatty acid synthase, bacteria type: MIU77_05505.
23. (3R)-3-Hydroxytetradecanoyl-[acyl-carrier protein] <=> trans-Tetradec-2-enoyl-[acp]. (3R)-3-Hydroxytetradecanoyl-[acyl-carrier protein] <=> trans-Tetradec-2-enoyl-[acp] + H2O (R04568, EC 2.3.1.-). Catalysed by fatty acid synthase, bacteria type: MIU77_05505.
24. trans-Tetradec-2-enoyl-[acp] <=> Tetradecanoyl-[acp]. Tetradecanoyl-[acp] + NAD+ <=> trans-Tetradec-2-enoyl-[acp] + NADH + H+ (R04966, EC 2.3.1.-). Catalysed by fatty acid synthase, bacteria type: MIU77_05505.
25. Tetradecanoyl-[acp] + Malonyl-[acyl-carrier protein] => 3-Oxohexadecanoyl-[acp]. Tetradecanoyl-[acp] + Malonyl-[acyl-carrier protein] <=> 3-Oxohexadecanoyl-[acp] + CO2 + Acyl-carrier protein (R04968, EC 2.3.1.-). Catalysed by fatty acid synthase, bacteria type: MIU77_05505.
26. 3-Oxohexadecanoyl-[acp] <=> (3R)-3-Hydroxypalmitoyl-[acyl-carrier protein]. (3R)-3-Hydroxypalmitoyl-[acyl-carrier protein] + NADP+ <=> 3-Oxohexadecanoyl-[acp] + NADPH + H+ (R04543, EC 1.1.1.100, 2.3.1.-). Catalysed by 3-oxoacyl-[acyl-carrier protein] reductase: MIU77_02810, MIU77_17650, MIU77_18270; fatty acid synthase, bacteria type: MIU77_05505.
27. (3R)-3-Hydroxypalmitoyl-[acyl-carrier protein] <=> trans-Hexadec-2-enoyl-[acp]. (3R)-3-Hydroxypalmitoyl-[acyl-carrier protein] <=> trans-Hexadec-2-enoyl-[acp] + H2O (R04544, EC 2.3.1.-). Catalysed by fatty acid synthase, bacteria type: MIU77_05505.
28. trans-Hexadec-2-enoyl-[acp] <=> Hexadecanoyl-[acp]. Hexadecanoyl-[acp] + NAD+ <=> trans-Hexadec-2-enoyl-[acp] + NADH + H+ (R04969, EC 2.3.1.-). Catalysed by fatty acid synthase, bacteria type: MIU77_05505.

## Fatty acid biosynthesis, initiation (module M00082, partly present)
1. Acetyl-CoA <=> Malonyl-CoA. Reaction R00742.
2. Malonyl-CoA => Malonyl-[acyl-carrier protein]. Malonyl-CoA + Acyl-carrier protein <=> CoA + Malonyl-[acyl-carrier protein] (R01626, EC 2.3.1.-). Catalysed by fatty acid synthase, bacteria type: MIU77_05505.
3. From the substrate of step 1: Acetyl-CoA => Acetyl-[acyl-carrier protein]. Acetyl-CoA + Acyl-carrier protein <=> CoA + Acetyl-[acyl-carrier protein] (R01624, EC 2.3.1.-). Catalysed by fatty acid synthase, bacteria type: MIU77_05505.
4. Acetyl-[acyl-carrier protein] + Malonyl-[acyl-carrier protein] => Acetoacetyl-[acp]. Reaction R04355 (MIU77_05505), as in step 1 of module M00083.

## Further reactions
* 3-Oxoacyl-[acyl-carrier protein] <=> (3R)-3-Hydroxyacyl-[acyl-carrier protein]. (3R)-3-Hydroxyacyl-[acyl-carrier protein] + NADP+ <=> 3-Oxoacyl-[acyl-carrier protein] + NADPH + H+ (R02767, EC 1.1.1.100). Catalysed by 3-oxoacyl-[acyl-carrier protein] reductase: MIU77_02810, MIU77_17650, MIU77_18270.
* Hexadecanoyl-[acp] + Malonyl-[acyl-carrier protein] => 3-Oxostearoyl-[acp]. Hexadecanoyl-[acp] + Malonyl-[acyl-carrier protein] <=> 3-Oxostearoyl-[acp] + Acyl-carrier protein + CO2 (R07762, EC 2.3.1.-). Catalysed by fatty acid synthase, bacteria type: MIU77_05505.
* 3-Oxostearoyl-[acp] <=> (3R)-3-Hydroxyoctadecanoyl-[acyl-carrier protein]. 3-Oxostearoyl-[acp] + NADPH + H+ <=> (3R)-3-Hydroxyoctadecanoyl-[acyl-carrier protein] + NADP+ (R07763, EC 1.1.1.100, 2.3.1.-). Catalysed by 3-oxoacyl-[acyl-carrier protein] reductase: MIU77_02810, MIU77_17650, MIU77_18270; fatty acid synthase, bacteria type: MIU77_05505.
* (3R)-3-Hydroxyoctadecanoyl-[acyl-carrier protein] <=> (2E)-Octadecenoyl-[acp]. (3R)-3-Hydroxyoctadecanoyl-[acyl-carrier protein] <=> (2E)-Octadecenoyl-[acp] + H2O (R07764, EC 2.3.1.-). Catalysed by fatty acid synthase, bacteria type: MIU77_05505.
* (2E)-Octadecenoyl-[acp] <=> Octadecanoyl-[acyl-carrier protein]. (2E)-Octadecenoyl-[acp] + NADH + H+ <=> Octadecanoyl-[acyl-carrier protein] + NAD+ (R07765, EC 2.3.1.-). Catalysed by fatty acid synthase, bacteria type: MIU77_05505.
* Octadecanoyl-[acyl-carrier protein] => Oleoyl-[acyl-carrier protein]. Octadecanoyl-[acyl-carrier protein] + 2 Reduced ferredoxin + Oxygen + 2 H+ <=> Oleoyl-[acyl-carrier protein] + 2 Oxidized ferredoxin + 2 H2O (R03370, EC 1.14.19.2). Catalysed by acyl-[acyl-carrier protein] desaturase: MIU77_04335.
* Hexadecanoyl-[acp] => Hexadecenoyl-[acyl-carrier protein]. Hexadecanoyl-[acp] + 2 Reduced ferredoxin + Oxygen + 2 H+ <=> Hexadecenoyl-[acyl-carrier protein] + 2 Oxidized ferredoxin + 2 H2O (R08161, EC 1.14.19.2). Catalysed by acyl-[acyl-carrier protein] desaturase: MIU77_04335.
* Hexadecanoyl-[acp] => Palmitoyl-CoA. Hexadecanoyl-[acp] + CoA <=> Palmitoyl-CoA + Acyl-carrier protein (R10700, EC 2.3.1.-). Catalysed by fatty acid synthase, bacteria type: MIU77_05505.
* Malonyl-CoA + Acetyl-CoA => Long-chain acyl-CoA. Acetyl-CoA + n Malonyl-CoA + n NADPH + n NADH + 2n H+ <=> Long-chain acyl-CoA + n CoA + n CO2 + n NADP+ + n NAD+ + n H2O (R12328, EC 2.3.1.-). Catalysed by fatty acid synthase, bacteria type: MIU77_05505.

## Modules complete in this genome
* Fatty acid biosynthesis, elongation (M00083)
